Ether lipid metabolism - Drosophila navojoa
KEGG pathway dnv00565
Organism: Drosophila navojoa (Eukaryotes > Animals > Insects > Diptera)
Genes are placed on KEGG's reference pathway by orthology. The organism may not use every step.
Class: Metabolism > Lipid metabolism

Reactions
- O-1-Alk-1-enyl-2-acyl-sn-glycero-3-phosphoethanolamine => 1-(1-Alkenyl)-sn-glycero-3-phosphoethanolamine. O-1-Alk-1-enyl-2-acyl-sn-glycero-3-phosphoethanolamine + H2O <=> 1-(1-Alkenyl)-sn-glycero-3-phosphoethanolamine + Carboxylate (R07379, EC 3.1.1.4). Catalysed by secretory phospholipase A2: 108658558, sPLA2 (108654591), 108654592, GIIIspla2 (108655546), 108659365, GXIVsPLA2 (115563741); calcium-independent phospholipase A2: iPLA2-VIA (108651333).
- O-1-Alk-1-enyl-2-acyl-sn-glycero-3-phosphoethanolamine <=> 1-Alkenyl-2-acylglycerol. O-1-Alk-1-enyl-2-acyl-sn-glycero-3-phosphoethanolamine + CMP <=> 1-Alkenyl-2-acylglycerol + CDP-ethanolamine (R07384, EC 2.7.8.1). Catalysed by ethanolaminephosphotransferase: 108649492, 115563531; choline/ethanolamine phosphotransferase: bbc (108653836).
- O-1-Alk-1-enyl-2-acyl-sn-glycero-3-phosphoethanolamine => 2-Acyl-1-(1-alkenyl)-sn-glycero-3-phosphate. O-1-Alk-1-enyl-2-acyl-sn-glycero-3-phosphoethanolamine + H2O <=> 2-Acyl-1-(1-alkenyl)-sn-glycero-3-phosphate + Ethanolamine (R07385, EC 3.1.4.4). Catalysed by phospholipase D1/2: Pld (108654014); phospholipase D3/4: 115562753, Pld3 (115562124).
- 1-Alkyl-2-acetyl-sn-glycerol => 2-Acetyl-1-alkyl-sn-glycero-3-phosphocholine. CDP-choline + 1-Alkyl-2-acetyl-sn-glycerol <=> CMP + 2-Acetyl-1-alkyl-sn-glycero-3-phosphocholine (R04321, EC 2.7.8.2). Catalysed by choline/ethanolamine phosphotransferase: bbc.
- 2-Acetyl-1-alkyl-sn-glycero-3-phosphocholine => 1-Organyl-2-lyso-sn-glycero-3-phosphocholine. 2-Acetyl-1-alkyl-sn-glycero-3-phosphocholine + H2O <=> 1-Organyl-2-lyso-sn-glycero-3-phosphocholine + Acetate (R04452, EC 3.1.1.47). Catalysed by platelet-activating factor acetylhydrolase IB subunit alpha: Lis-1 (108654097); platelet-activating factor acetylhydrolase IB subunit beta/gamma: Paf-AHalpha (108658480).
- 1-Organyl-2-lyso-sn-glycero-3-phosphocholine => 2-Acetyl-1-alkyl-sn-glycero-3-phosphocholine. Acetyl-CoA + 1-Organyl-2-lyso-sn-glycero-3-phosphocholine <=> CoA + 2-Acetyl-1-alkyl-sn-glycero-3-phosphocholine (R03437, EC 2.3.1.67). Catalysed by lysophosphatidylcholine acyltransferase / lyso-PAF acetyltransferase: LPCAT (108656356).
- 1-Organyl-2-lyso-sn-glycero-3-phosphocholine => 1-Radyl-2-acyl-sn-glycero-3-phosphocholine. Acyl-CoA + 1-Organyl-2-lyso-sn-glycero-3-phosphocholine <=> CoA + 1-Radyl-2-acyl-sn-glycero-3-phosphocholine (R03438, EC 2.3.1.23). Catalysed by lysophosphatidylcholine acyltransferase / lyso-PAF acetyltransferase: LPCAT.
- 1-Radyl-2-acyl-sn-glycero-3-phosphocholine => 1-Organyl-2-lyso-sn-glycero-3-phosphocholine. 1-Radyl-2-acyl-sn-glycero-3-phosphocholine + H2O <=> 1-Organyl-2-lyso-sn-glycero-3-phosphocholine + Carboxylate (R07387, EC 3.1.1.4). Catalysed by secretory phospholipase A2: 108658558, sPLA2, 108654592, GIIIspla2, 108659365, GXIVsPLA2; calcium-independent phospholipase A2: iPLA2-VIA.
- 2-Acyl-1-alkyl-sn-glycero-3-phosphate => 1-Alkyl-2-acylglycerol. 2-Acyl-1-alkyl-sn-glycero-3-phosphate + H2O <=> 1-Alkyl-2-acylglycerol + Orthophosphate (R04162, EC 3.1.3.4). Catalysed by phospholipid phosphatase: wun (108654978), wun2 (108654979), laza (108652134), 108652137, 108652138, 108652139, 115561828.
- 1-Alkyl-2-acylglycerol => 1-Alkyl-2-acylglycerophosphoethanolamine. CDP-ethanolamine + 1-Alkyl-2-acylglycerol <=> CMP + 1-Alkyl-2-acylglycerophosphoethanolamine (R06364, EC 2.7.8.1). Catalysed by ethanolaminephosphotransferase: 108649492, 115563531; choline/ethanolamine phosphotransferase: bbc.
- 1-Alkyl-2-acylglycerophosphoethanolamine => O-1-Alk-1-enyl-2-acyl-sn-glycero-3-phosphoethanolamine. 1-Alkyl-2-acylglycerophosphoethanolamine + 2 Ferrocytochrome b5 + Oxygen + 2 H+ <=> O-1-Alk-1-enyl-2-acyl-sn-glycero-3-phosphoethanolamine + 2 Ferricytochrome b5 + 2 H2O (R04571, EC 1.14.19.77). Catalysed by plasmanylethanolamine desaturase: Kua (115562797).
- 1-Alkyl-2-acylglycerol => 1-Radyl-2-acyl-sn-glycero-3-phosphocholine. 1-Alkyl-2-acylglycerol + CDP-choline <=> 1-Radyl-2-acyl-sn-glycero-3-phosphocholine + CMP (R07389, EC 2.7.8.2). Catalysed by choline/ethanolamine phosphotransferase: bbc.
- 1-Alkyl-2-acylglycerol => Galactosyl-1-alkyl-2-acylglycerol. 1-Alkyl-2-acylglycerol + UDP-alpha-D-galactose <=> Galactosyl-1-alkyl-2-acylglycerol + UDP (R10804, EC 2.4.1.47). Catalysed by ceramide galactosyltransferase: Ugt50B3 (108651678).
- Acylglycerone phosphate => O-Alkylglycerone phosphate. Acylglycerone phosphate + Long-chain alcohol <=> O-Alkylglycerone phosphate + Long-chain acid anion (R04311, EC 2.5.1.26). Catalysed by alkyldihydroxyacetonephosphate synthase: Agps (108652827).
